MapMan bin: Chromatin organisation > nucleosome remodeling > SWI/SNF chromatin remodeling complexes > core modules
Species: Populus trichocarpa
Database: MapMan bin assignment (PLAZA 5.0)
Identifier: 12.4.1.1
Parent bin: Chromatin organisation > nucleosome remodeling > SWI/SNF chromatin remodeling complexes
Child terms with annotated genes: Chromatin organisation > nucleosome remodeling > SWI/SNF chromatin remodeling complexes > core modules > ATPase component SYD/BRM/MINU (6); Chromatin organisation > nucleosome remodeling > SWI/SNF chromatin remodeling complexes > core modules > component SWI3 (6); Chromatin organisation > nucleosome remodeling > SWI/SNF chromatin remodeling complexes > core modules > component SWP73 (4); Chromatin organisation > nucleosome remodeling > SWI/SNF chromatin remodeling complexes > core modules > component ARP7 (2); Chromatin organisation > nucleosome remodeling > SWI/SNF chromatin remodeling complexes > core modules > component BSH (1)

Chromatin organisation > nucleosome remodeling > SWI/SNF chromatin remodeling complexes > core modules > ATPase component SYD/BRM/MINU (6):
LOC18101704, LOC7474225, LOC7475387, LOC7493684, LOC7496980, LOC7497210

Chromatin organisation > nucleosome remodeling > SWI/SNF chromatin remodeling complexes > core modules > component SWI3 (6):
LOC18096212, LOC7456341, LOC7456382, LOC7460970, LOC7469985, LOC7471744

Chromatin organisation > nucleosome remodeling > SWI/SNF chromatin remodeling complexes > core modules > component SWP73 (4):
LOC7454548, LOC18107230, LOC7454707, LOC7495776

Chromatin organisation > nucleosome remodeling > SWI/SNF chromatin remodeling complexes > core modules > component ARP7 (2):
- LOC7467336 (actin-related protein 7)
- LOC7480075 (actin-related protein 7)

Chromatin organisation > nucleosome remodeling > SWI/SNF chromatin remodeling complexes > core modules > component BSH (1):
- LOC7496492 (chromatin structure-remodeling complex protein BSH)
